# Vesicle trafficking > post-Golgi trafficking > vesicle tethering > RAB-GTPase membrane association > RAB-GDI displacement factor (GDF) activities > B-G-class Rab-GDF protein

Organism: Medicago truncatula
Source: MapMan bin assignment (PLAZA 5.0)

Genes assigned to this bin (13):
Medtr0562s0010, Medtr1g070480, Medtr1g080760, Medtr1g093090, Medtr2g100260, Medtr2g100270, Medtr3g012070, Medtr3g031070, Medtr4g014060, Medtr5g083490, Medtr6g092690, Medtr7g096220, Medtr8g016150

Identifier: 22.3.4.4.3.2
Parent bin: Vesicle trafficking > post-Golgi trafficking > vesicle tethering > RAB-GTPase membrane association > RAB-GDI displacement factor (GDF) activities
